Organism: Pseudonocardia autotrophica NBRC 12743, genome GCF_003945385.1 (Actinomycetota); 7 of 7 orthologous groups of one pathway present.

- SsuD, Pyrimidine monooxygenase RutA (COG2141; EC 1.14.99.46): Pdca_RS00615 (WP_085916298.1, 384 aa), Pdca_RS02965 (WP_085916924.1, 285 aa), Pdca_RS04110 (WP_085915195.1, 288 aa), Pdca_RS04455 (WP_085915991.1, 377 aa), Pdca_RS04755 (WP_085914736.1, 276 aa), Pdca_RS06410 (WP_085916592.1, 339 aa), Pdca_RS06460 (WP_085916599.1, 383 aa), Pdca_RS06485 (WP_232021441.1, 467 aa), Pdca_RS06565 (WP_085913954.1, 329 aa), Pdca_RS07470 (WP_085916082.1, 389 aa), Pdca_RS10340 (WP_085915289.1, 363 aa), Pdca_RS10480 (WP_085916020.1, 386 aa), Pdca_RS10690 (WP_085916577.1, 444 aa), Pdca_RS11045 (WP_085914256.1, 350 aa), Pdca_RS11050 (WP_197719967.1, 348 aa), Pdca_RS11230 (WP_085914232.1, 446 aa), Pdca_RS11300 (WP_085914218.1, 373 aa), Pdca_RS11305 (WP_085914217.1, 366 aa), Pdca_RS11330 (WP_085914213.1, 398 aa), Pdca_RS11360 (WP_085914207.1, 359 aa), Pdca_RS11715 (WP_085915325.1, 296 aa), Pdca_RS12200 (WP_085914908.1, 310 aa), Pdca_RS12440 (WP_085914869.1, 333 aa), Pdca_RS12555 (WP_085911294.1, 339 aa), Pdca_RS12575 (WP_085911296.1, 341 aa), Pdca_RS13140 (WP_085911390.1, 345 aa), Pdca_RS13165 (WP_085911394.1, 363 aa), Pdca_RS14465 (WP_085914377.1, 324 aa), Pdca_RS14980 (WP_085912114.1, 305 aa), Pdca_RS15105 (WP_232021582.1, 335 aa), Pdca_RS16620 (WP_085912284.1, 341 aa), Pdca_RS17235 (WP_085911053.1, 334 aa), Pdca_RS17305 (WP_085911249.1, 261 aa), Pdca_RS17395 (WP_085911075.1, 369 aa), Pdca_RS17775 (WP_085911137.1, 331 aa), Pdca_RS17780 (WP_197719752.1, 337 aa), Pdca_RS18340 (WP_085911226.1, 369 aa), Pdca_RS18425 (WP_085916734.1, 295 aa), Pdca_RS18565 (WP_085912859.1, 329 aa), Pdca_RS18685 (WP_158092150.1, 378 aa), Pdca_RS18770 (WP_158092145.1, 340 aa), Pdca_RS19555 (WP_085915121.1, 345 aa), Pdca_RS19985 (WP_085916348.1, 330 aa), Pdca_RS20375 (WP_085913096.1, 392 aa), Pdca_RS21515 (WP_197719790.1, 417 aa), Pdca_RS21885 (WP_085914634.1, 460 aa), Pdca_RS21890 (WP_085914633.1, 432 aa), Pdca_RS21925 (WP_085914682.1, 362 aa), Pdca_RS22585 (WP_085915594.1, 288 aa), Pdca_RS22805 (WP_085915553.1, 388 aa), Pdca_RS23605 (WP_085913558.1, 313 aa), Pdca_RS25015 (WP_085915909.1, 588 aa), Pdca_RS26150 (WP_085910924.1, 331 aa), Pdca_RS26405 (WP_085910880.1, 338 aa), Pdca_RS27555 (WP_197720129.1, 338 aa), Pdca_RS27995 (WP_085914808.1, 330 aa), Pdca_RS30225 (WP_085910578.1, 316 aa), Pdca_RS30500 (WP_158092027.1, 311 aa), Pdca_RS31100 (WP_085910429.1, 368 aa), Pdca_RS31985 (WP_085913354.1, 339 aa), Pdca_RS33005 (WP_085916896.1, 348 aa), Pdca_RS33030 (WP_125911656.1, 371 aa), Pdca_RS33065 (WP_085916713.1, 357 aa), Pdca_RS33080 (WP_085916716.1, 423 aa), Pdca_RS33085 (WP_085916717.1, 287 aa)
- PncA, Ureidoacrylate amidohydrolase (COG1335; EC 3.5.1.110): Pdca_RS06825 (WP_085914000.1, 217 aa), Pdca_RS07110 (WP_085915474.1, 190 aa), Pdca_RS11020 (WP_232021666.1, 171 aa), Pdca_RS16100 (WP_174824279.1, 183 aa), Pdca_RS31435 (WP_085913267.1, 196 aa), Pdca_RS33105 (WP_085916856.1, 203 aa)
- RidA, Enamine deaminase RidA (COG0251; EC 3.5.99.10): Pdca_RS06405 (WP_085916591.1, 126 aa), Pdca_RS15730 (WP_085913878.1, 136 aa), Pdca_RS19170 (WP_085912728.1, 133 aa), Pdca_RS22870 (WP_269462812.1, 139 aa), Pdca_RS27345 (WP_085912943.1, 136 aa), Pdca_RS30130 (WP_085910593.1, 137 aa), Pdca_RS32565 (WP_085914544.1, 151 aa), Pdca_RS32840 (WP_085914589.1, 152 aa)
- NfnB, Malonic semialdehyde reductase (COG0778; EC 1.1.1.298): Pdca_RS00915 (WP_085911977.1, 216 aa), Pdca_RS03010 (WP_085916773.1, 172 aa), Pdca_RS17575 (WP_232021024.1, 207 aa), Pdca_RS19425 (WP_085915104.1, 237 aa), Pdca_RS27880 (WP_085914854.1, 445 aa)
- YdfG, 3-hydroxy acid dehydrogenase (COG4221; 1.1.1.298;EC 1.1.1.381): Pdca_RS01335 (WP_085911910.1, 253 aa), Pdca_RS03605 (WP_085914462.1, 245 aa), Pdca_RS03945 (WP_085915167.1, 242 aa), Pdca_RS08365 (WP_166665919.1, 262 aa), Pdca_RS09620 (WP_085912445.1, 299 aa), Pdca_RS18590 (WP_085912831.1, 286 aa), Pdca_RS31880 (WP_085913335.1, 245 aa)
- RutF, NADH-flavin reductase (COG1853; EC 1.5.1.42): Pdca_RS06535 (WP_085913951.1, 183 aa), Pdca_RS10475 (WP_158092323.1, 170 aa), Pdca_RS20230 (WP_085916145.1, 173 aa), Pdca_RS20710 (WP_085913039.1, 212 aa), Pdca_RS21630 (WP_085914672.1, 211 aa), Pdca_RS24495 (WP_085916542.1, 164 aa), Pdca_RS33070 (WP_085916714.1, 184 aa), Pdca_RS33120 (WP_085916853.1, 165 aa)
- UraA, Xanthine/uracil permease (COG2233): Pdca_RS01445 (WP_085912012.1, 489 aa)

Pathway or system: Pyrimidine degradation.
